# Protein biosynthesis > ribosome biogenesis > large ribosomal subunit (LSU) > LSU proteome > component RPL7

Organism: Phyllostachys edulis
Source: MapMan bin assignment (PLAZA 5.0)

Genes assigned to this bin (8):
PH02Gene02228, PH02Gene10167, PH02Gene12794, PH02Gene25807, PH02Gene31366, PH02Gene41044, PH02Gene47344, PH02Gene49955

Identifier: 17.1.2.1.5
Parent bin: Protein biosynthesis > ribosome biogenesis > large ribosomal subunit (LSU) > LSU proteome
